Organism: Cellulosimicrobium protaetiae. Proteins placed by automatic annotation (unreviewed entries).

Member. Genes: FIC82_012515 (A0A6M5UH32)
  a CDP-1,2-diacyl-sn-glycerol + 1D-myo-inositol 3-phosphate = a 1,2-diacyl-sn-glycero-3-phospho-(1D-myo-inositol-3-phosphate) + CMP + H(+) [RHEA:60504]
  1,2-di-(9Z-octadecenoyl)-sn-glycero-3-cytidine-5'-diphosphate + 1D-myo-inositol 3-phosphate = 1,2-di-(9Z-octadecenoyl)-sn-glycero-3-phospho-(1D-myo-inositol-3-phosphate) + CMP + H(+) [RHEA:61216]

Pathway: phosphatidylinositol phosphate biosynthesis (phospholipid metabolism) in Cellulosimicrobium protaetiae.
